Organism: Legionella spiritensis. Proteins placed by automatic annotation (unreviewed entries).

Member: methylisocitrate lyase (EC 4.1.3.30). Genes: prpB (Lspi_2429, A0A0W0YY55)
  (2S,3R)-3-hydroxybutane-1,2,3-tricarboxylate = pyruvate + succinate [RHEA:16809]
Member: 2-methylcitrate dehydratase (EC 4.2.1.79). Genes: prpD (Lspi_2431, A0A0W0YY46)
  (2S,3S)-2-methylcitrate = 2-methyl-cis-aconitate + H2O [RHEA:17725]

Pathway: propanoate degradation (organic acid metabolism) in Legionella spiritensis.
